EMBL GEMs Halobacillus halophilus DSM 2266 type strain DSM 2266: Methionine Metabolism
Organism: Halobacillus halophilus DSM 2266 type strain DSM 2266
21 reactions and 14 genes.
The model file names no subsystems; reactions are grouped by the subsystem or pathway that their identifiers have in BiGG, VMH, KEGG or MetaCyc, so a group may be only a fragment of its pathway.

1. Homoserine O trans acetylase (HSERTA), EC 2.3.1.31
   Acetyl-CoA + L-Homoserine <-> CoA + O Acetyl L homoserine  (cytosol)
   Genes: WP_014645023.1 or WP_014645024.1

2. O acetylhomoserine  thiol  lyase (AHSERL2), EC 2.5.1.49
   Hydrogen sulfide + O Acetyl L homoserine -> Acetate + H+ + L-Homocysteine  (cytosol)
   Genes: WP_014641586.1 or WP_014645023.1

3. Methionine synthase (METS), EC 2.1.1.13
   5-Methyltetrahydrofolate + L-Homocysteine -> H+ + L-Methionine + 5,6,7,8-Tetrahydrofolate  (cytosol)
   Genes: WP_014641963.1

4. Methionine adenosyltransferase (METAT), EC 2.5.1.6
   ATP + H2O + L-Methionine -> S-Adenosyl-L-methionine + Phosphate + Diphosphate  (cytosol)
   Genes: WP_014644085.1

5. Cytosine 5 methyltransferase (CYTOM), EC 2.1.1.37
   S-Adenosyl-L-methionine + Cytosine <-> S-Adenosyl-L-homocysteine + H+ + 5-Methylcytosine  (cytosol)

6. S-adenosylhomocysteine nucleosidase (AHCYSNS), EC 3.2.2.9
   S-Adenosyl-L-homocysteine + H2O -> Adenine + S-Ribosyl-L-homocysteine  (cytosol)
   Genes: WP_014642699.1 or WP_014643840.1

7. S-ribosylhomocysteine cleavage enzyme (RHCCE), EC 4.4.1.21
   S-Ribosyl-L-homocysteine -> 4,5-dihydroxy-2,3-pentanedione + L-Homocysteine  (cytosol)
   Genes: WP_014642285.1

8. 4,5-dihydroxy-2,3-pentanedione cyclization (spontaneous) (DHPTDCs)
   4,5-dihydroxy-2,3-pentanedione -> H2O + 4-hydroxy-5-methyl-3(2H)-furanone  (cytosol)
   Genes: none (spontaneous)

9. Methionine g lyase (METGL), EC 4.4.1.11
   H2O + L-Methionine -> 2-Oxobutanoate + Ammonium + Methanethiol  (cytosol)
   Genes: WP_014645007.1

10. Methionine oxidation (spontaneous) (METOX1s)
   Hydrogen peroxide + L-Methionine -> H2O + L-Methionine Sulfoxide  (cytosol)
   Genes: none (spontaneous)

11. L-methionine-S-oxide reductase (METSOXR1), EC 1.8.4.14
   L-Methionine Sulfoxide + Reduced thioredoxin -> H2O + L-Methionine + Oxidized thioredoxin  (cytosol)
   Genes: WP_014642047.1 or WP_014643418.1

12. Methionine oxidation 2 (spontaneous) (METOX2s)
   Hydrogen peroxide + L-Methionine -> H2O + L-methionine-R-sulfoxide  (cytosol)
   Genes: none (spontaneous)

13. L-methionine-R-sulfoxide reductase (METSOXR2), EC 1.8.4.14
   L-methionine-R-sulfoxide + Reduced thioredoxin -> H2O + L-Methionine + Oxidized thioredoxin  (cytosol)
   Genes: WP_014643418.1

14. Metb1 (METB1), EC 2.5.1.48
   L-Cysteine + O Acetyl L homoserine -> Acetate + L-Cystathionine + H+  (cytosol)
   Genes: WP_014641586.1

15. Cystathionine g lyase (CYSTGL), EC 4.4.1.1
   L-Cystathionine + H2O -> 2-Oxobutanoate + L-Cysteine + Ammonium  (cytosol)
   Genes: WP_014645007.1 or WP_014645136.1

16. O-succinylhomoserine lyase (L-cysteine) (SHSL1), EC 2.5.1.48
   L-Cysteine + O-Succinyl-L-homoserine -> L-Cystathionine + H+ + Succinate  (cytosol)
   Genes: WP_014641586.1 or WP_014645023.1 or WP_014645136.1

17. Cystathionine b-lyase (CYSTL), EC 4.4.1.8
   L-Cystathionine + H2O -> L-Homocysteine + Ammonium + Pyruvate  (cytosol)
   Genes: WP_014641586.1 or WP_014644120.1

18. Homoserine O-succinyltransferase (HSST), EC 2.3.1.46
   L-Homoserine + Succinyl-CoA -> CoA + O-Succinyl-L-homoserine  (cytosol)

19. O succinylhomoserine lyase  H2S (SHSL2), EC 2.5.1.-, 2.5.1.48
   Hydrogen sulfide + O-Succinyl-L-homoserine -> L-Homocysteine + Succinate  (cytosol)
   Genes: WP_014641965.1

20. O-succinylhomoserine lyase (H2S) (SHSL2r), EC 2.5.1.48
   Hydrogen sulfide + O-Succinyl-L-homoserine -> H+ + L-Homocysteine + Succinate  (cytosol)
   Genes: WP_014641586.1 or WP_014645023.1 or WP_014645136.1

21. O succinylhomoserine lyase  elimination   reversible (SHSL4r), EC 4.2.99.9
   H2O + O-Succinyl-L-homoserine -> 2-Oxobutanoate + H+ + Ammonium + Succinate  (cytosol)
   Genes: WP_014641586.1 or WP_014641965.1 or WP_014645136.1

Genes: WP_014642699.1, WP_014643840.1, WP_014641586.1, WP_014645023.1, WP_014645007.1, WP_014645136.1, WP_014644120.1, WP_014645024.1, WP_014644085.1, WP_014641963.1, WP_014642047.1, WP_014643418.1, WP_014642285.1, WP_014641965.1